Urea degradation in Peribacillus loiseleuriae

Class: Nitrogen metabolism. Proteins placed by automatic annotation (unreviewed entries).

Sub-pathway: CO(2) and NH(3) from urea (urease route)
Step 1 of 1: urease (EC 3.5.1.5). Genes: ureA (AC625_01995, A0A0K9GP55), ureB (AC625_02000, A0A0K9GPA9), ureC (AC625_02005, A0A0K9GQA0), ureA (AC625_10895, A0A0K9GTI3), ureB (AC625_10900, A0A0K9GTJ1), ureC (AC625_10905, A0A0K9GUP5), ureA (AC625_19910, A0A0K9GXV2), ureB (AC625_19905, A0A0K9GXZ8), ureC (AC625_19900, A0A0K9GZ52)
  urea + 2 H2O + H(+) = hydrogencarbonate + 2 NH4(+) [RHEA:20557]
